Purine metabolism in Hyphomonas adhaerens MHS 3
Subsystem of EMBL GEMs Hyphomonas adhaerens MHS 3, a genome-scale metabolic model of Hyphomonas adhaerens MHS 3. It holds 3 reactions and 1 gene.
The model file names no subsystems; reactions are grouped by the subsystem or pathway that their identifiers have in BiGG, VMH, KEGG or MetaCyc, so a group may be only a fragment of its pathway.

- Allantoin [extracellular space] + H+ [extracellular space] <-> Allantoin [cytosol] + H+ [cytosol]. Allantoin transport in via proton symport, no gene assigned.
- ATP + Deoxyguanosine -> ADP + DGMP + H+ in the cytosol. Deoxyguanosine kinase (EC 2.7.1.113, 2.7.1.145, 2.7.1.74), no gene assigned.
- Guanosine + H2O -> Guanine + D-Ribose in the cytosol. Gnnuc (EC 3.2.2.8), encoded by WP_035569272.1.